FMN biosynthesis in Sphingobacterium zhuxiongii

Class: Cofactor biosynthesis. Proteins placed by automatic annotation (unreviewed entries).

Sub-pathway: FMN from riboflavin (ATP route)
Step 1 of 1: riboflavin kinase (EC 2.7.1.26); FAD synthase (EC 2.7.7.2). Genes: GFH32_09320 (A0A5Q0QCC1)
  riboflavin + ATP = FMN + ADP + H(+) [RHEA:14357]
  FMN + ATP + H(+) = FAD + diphosphate [RHEA:17237]
